Organism: Vanilla planifolia
Source: MapMan bin assignment (PLAZA 5.0)

Genes assigned to this bin (3):
- HPP92_016288
- HPP92_016307
- HPP92_027194

MapMan bin: Protein homeostasis > proteolysis > serine-type peptidase activities > chloroplast Clp-type protease complex > adaptor component ClpS
Identifier: 19.4.2.9.6
Parent bin: Protein homeostasis > proteolysis > serine-type peptidase activities > chloroplast Clp-type protease complex
